MapMan bin: Multi-process regulation > phosphatidylinositol and inositol phosphate system > biosynthesis > inositol phosphate kinase activities > inositol pentakisphosphate kinase (IPK1)
Species: Selaginella moellendorffii
Database: MapMan bin assignment (PLAZA 5.0)
Identifier: 27.5.1.5.1
Parent bin: Multi-process regulation > phosphatidylinositol and inositol phosphate system > biosynthesis > inositol phosphate kinase activities

Genes assigned to this bin (1):
- SMO200G0117
